Organism: Aquilegia oxysepala
Source: MapMan bin assignment (PLAZA 5.0)

Genes assigned to this bin (2):
- Aqoxy2G00083
- Aqoxy3G02473

MapMan bin: Solute transport > porins > outer membrane porin (OEP40)
Identifier: 24.4.6
Parent bin: Solute transport > porins
